Sphingolipid metabolism in Trichoderma guizhouense

Class: Lipid metabolism. Proteins placed by automatic annotation (unreviewed entries).

Other members. Genes: A0O28_0060320 (A0A1T3C792), A0O28_0044400 (A0A1T3C8W3), A0O28_0064740 (A0A1T3CZ36)
